Phosphatidylethanolamine biosynthesis in Kangiella koreensis DSM 16069

Class: Phospholipid metabolism. Proteins placed by automatic annotation (unreviewed entries).

Sub-pathway: phosphatidylethanolamine from CDP-diacylglycerol
Step 2 of 2: phosphatidylserine decarboxylase (EC 4.1.1.65). Genes: psd (Kkor_0509, C7R8R6)
  a 1,2-diacyl-sn-glycero-3-phospho-L-serine + H(+) = a 1,2-diacyl-sn-glycero-3-phosphoethanolamine + CO2 [RHEA:20828]
